Organism: Cordyceps javanica. Proteins placed by automatic annotation (unreviewed entries).

Sub-pathway: XMP from IMP
Step 1 of 1: IMP dehydrogenase (EC 1.1.1.205). Genes: IF1G_02726 (A0A545VA83)
  IMP + NAD(+) + H2O = XMP + NADH + H(+) [RHEA:11708]

Pathway: XMP biosynthesis via de novo pathway (purine metabolism) in Cordyceps javanica.
